A KEGG organism pathway
Organism: Yersinia enterocolitica FORC_002 (Prokaryotes > Bacteria > Enterobacteria > Yersinia)
The steps and any description are KEGG's general ones. This genome's genes are matched to them by orthology.

[Reaction sequence 1 (genes listed for only part of it)]
1) L-Glutamate => 4-Aminobutanoate. L-Glutamate <=> 4-Aminobutanoate + CO2 (R00261, EC 4.1.1.15). Catalysed by glutamate decarboxylase: FORC2_0524.
2) 4-Aminobutanoate <=> Succinate semialdehyde. Reaction R01648 or R10178. No gene is listed for this step.
3) Succinate semialdehyde => Succinate. Succinate semialdehyde + NAD+ + H2O <=> Succinate + NADH + H+ (R00713, EC 1.2.1.16). Catalysed by succinate-semialdehyde dehydrogenase / glutarate-semialdehyde dehydrogenase: FORC2_0415. Alternatively: Succinate semialdehyde + NADP+ + H2O <=> Succinate + NADPH + H+ (R00714, EC 1.2.1.16, 1.2.1.79). Catalysed by succinate-semialdehyde dehydrogenase / glutarate-semialdehyde dehydrogenase: FORC2_0415.

[Further reactions]
* Succinate <=> Fumarate. Quinone + Succinate <=> Hydroquinone + Fumarate (R02164, EC 1.3.5.1). Catalysed by succinate dehydrogenase flavoprotein subunit: FORC2_2926; succinate dehydrogenase iron-sulfur subunit: FORC2_2925; succinate dehydrogenase cytochrome b subunit: FORC2_2928; succinate dehydrogenase membrane anchor subunit: FORC2_2927; succinate dehydrogenase flavoprotein subunit: FORC2_3720; succinate dehydrogenase iron-sulfur subunit: FORC2_3721; succinate dehydrogenase subunit C: FORC2_3722; succinate dehydrogenase subunit D: FORC2_3723.
* Pyruvate => Acetyl-CoA. Acetyl-CoA + Formate <=> CoA + Pyruvate (R00212, EC 2.3.1.54). Catalysed by formate C-acetyltransferase: FORC2_1561, FORC2_3740.
* Pyruvate => (S)-2-Acetolactate. (S)-2-Acetolactate + CO2 <=> 2 Pyruvate (R00226, EC 2.2.1.6). Catalysed by acetolactate synthase I/II/III large subunit: FORC2_0179, FORC2_2081, FORC2_3438, FORC2_3951; acetolactate synthase I/III small subunit: FORC2_2082, FORC2_3437; acetolactate synthase II small subunit: FORC2_3950.
* (S)-2-Acetolactate => (R)-Acetoin. (S)-2-Acetolactate <=> (R)-Acetoin + CO2 (R02948, EC 4.1.1.5). Catalysed by acetolactate decarboxylase: FORC2_0180.
* Pyruvate => Acetyl-CoA. 2 Reduced ferredoxin + Acetyl-CoA + CO2 + 2 H+ <=> 2 Oxidized ferredoxin + Pyruvate + CoA (R01196, EC 1.2.7.1). Catalysed by pyruvate-ferredoxin/flavodoxin oxidoreductase: FORC2_2124.
* Butanal => Butanoyl-CoA. Butanal + CoA + NAD+ <=> Butanoyl-CoA + NADH + H+ (R01172, EC 1.2.1.10). Catalysed by acetaldehyde dehydrogenase / alcohol dehydrogenase: FORC2_1937.
* Crotonoyl-CoA => Butanoyl-CoA. Butanoyl-CoA + NAD+ <=> Crotonoyl-CoA + NADH + H+ (R01171, EC 1.3.1.44). Catalysed by enoyl-[acyl-carrier protein] reductase / trans-2-enoyl-CoA reductase (NAD+): FORC2_4126.
* Crotonoyl-CoA <=> (S)-3-Hydroxybutanoyl-CoA. (S)-3-Hydroxybutanoyl-CoA <=> Crotonoyl-CoA + H2O (R03026, EC 4.2.1.17). Catalysed by 3-hydroxyacyl-CoA dehydrogenase / enoyl-CoA hydratase / 3-hydroxybutyryl-CoA epimerase: FORC2_1327; 3-hydroxyacyl-CoA dehydrogenase / enoyl-CoA hydratase / 3-hydroxybutyryl-CoA epimerase / enoyl-CoA isomerase: FORC2_3835.
* (S)-3-Hydroxybutanoyl-CoA <=> Acetoacetyl-CoA. (S)-3-Hydroxybutanoyl-CoA + NAD+ <=> Acetoacetyl-CoA + NADH + H+ (R01975, EC 1.1.1.35). Catalysed by 3-hydroxyacyl-CoA dehydrogenase / enoyl-CoA hydratase / 3-hydroxybutyryl-CoA epimerase: FORC2_1327; 3-hydroxyacyl-CoA dehydrogenase / enoyl-CoA hydratase / 3-hydroxybutyryl-CoA epimerase / enoyl-CoA isomerase: FORC2_3835.
* (S)-3-Hydroxybutanoyl-CoA <=> (R)-3-Hydroxybutanoyl-CoA (R03276, EC 5.1.2.3). Catalysed by 3-hydroxyacyl-CoA dehydrogenase / enoyl-CoA hydratase / 3-hydroxybutyryl-CoA epimerase: FORC2_1327; 3-hydroxyacyl-CoA dehydrogenase / enoyl-CoA hydratase / 3-hydroxybutyryl-CoA epimerase / enoyl-CoA isomerase: FORC2_3835.

[Compounds on the reference map, across all species]
Pyruvate; Acetyl-CoA; L-Glutamate; 2-Oxoglutarate; Succinate; Succinyl-CoA; Fumarate; Methanol; Butanoyl-CoA; Acetoacetate; Acetone; Succinate semialdehyde; Butanoic acid; Acetoacetyl-CoA; 4-Aminobutanoate; (S)-3-Hydroxy-3-methylglutaryl-CoA; (R)-Malate; Diacetyl; (R)-Acetoin; Crotonoyl-CoA; 4-Hydroxybutanoic acid; (R)-3-Hydroxybutanoate; (S)-3-Hydroxybutanoyl-CoA; Maleic acid; Butanal; (S)-Acetoin; Propan-2-ol; Vinylacetyl-CoA; Glutaconyl-1-CoA; Butanoylphosphate; 2-Hydroxyglutarate; (R,R)-Butane-2,3-diol; (S,S)-Butane-2,3-diol; 2-Hydroxyglutaryl-CoA; (R)-3-Hydroxybutanoyl-CoA; (R)-3-((R)-3-Hydroxybutanoyloxy)butanoate; (S)-2-Acetolactate; 1-Butanol; Poly-beta-hydroxybutyrate; 3-Butynoate; 3-Butyn-1-al; 3-Butyn-1-ol; 4-Hydroxybutyryl-CoA; Methyl acetate; meso-2,3-Butanediol; Propane; Butane

Name of this pathway: Butanoate metabolism - Yersinia enterocolitica FORC_002
KEGG pathway yef00650
Class: Metabolism > Carbohydrate metabolism

[Related pathways]
* Glycolysis / Gluconeogenesis; Citrate cycle (TCA cycle); Alanine, aspartate and glutamate metabolism; Arginine and proline metabolism; Pyruvate metabolism; Vitamin B6 metabolism
